Thiamine biosynthesis in Candidatus Izimaplasma bacterium HR1

Genome GCA_000755705.1 (Mycoplasmota); 3 of 11 orthologous groups present.

- ThiI, Adenylyl- and sulfurtransferase ThiI (COG0301; EC 2.8.1.4): KQ51_00836 (AIO18716.1, 416 aa)
- ThiH, 2-iminoacetate synthase ThiH (COG1060; EC 4.1.99.19): KQ51_00113 (AIO18017.1, 457 aa)
- ThiN, Thiamine pyrophosphokinase (COG1564; EC 2.7.6.2): KQ51_01697 (AIO19571.1, 201 aa)
Not found in this genome: ThiC (COG0422), ThiD (COG0351), ThiS (COG2104), ThiE (COG0352), ThiG (COG2022), ThiL (COG0611), ThiM (COG2145), ThiR (COG1992)
